Tryptophan metabolism - Ancylobacter pratisalsi
KEGG pathway apra00380
Organism: Ancylobacter pratisalsi (Prokaryotes > Bacteria > Alphaproteobacteria > Ancylobacter)
Genes are placed on KEGG's reference pathway by orthology. The organism may not use every step.
Class: Metabolism > Amino acid metabolism

[Reactions]
* 3-Hydroxyanthranilate => Cinnavalininate. 2 3-Hydroxyanthranilate + 4 Oxygen <=> Cinnavalininate + 2 Superoxide + 2 Hydrogen peroxide + 2 H+ (R02670, EC 1.11.1.21, 1.11.1.6). Catalysed by catalase: G3A50_20650; catalase-peroxidase: katG (G3A50_11755).
* Indole-3-acetaldehyde => Indole-3-acetate. Indole-3-acetaldehyde + NAD+ + H2O <=> Indole-3-acetate + NADH + H+ (R02678, EC 1.2.1.3). Catalysed by aldehyde dehydrogenase (NAD+): G3A50_13020, G3A50_21190.
* (Indol-3-yl)acetamide => Indole-3-acetate. (Indol-3-yl)acetamide + H2O <=> Indole-3-acetate + Ammonia (R03096, EC 3.5.1.4). Catalysed by amidase: G3A50_07065, G3A50_07380, G3A50_17005.
* 3-Indoleacetonitrile => Indole-3-acetate. 3-Indoleacetonitrile + 2 H2O <=> Indole-3-acetate + Ammonia (R03093, EC 3.5.5.1). Catalysed by nitrilase: G3A50_11335, G3A50_13815.
* 3-Indoleacetonitrile => (Indol-3-yl)acetamide. (Indol-3-yl)acetamide <=> 3-Indoleacetonitrile + H2O (R04020, EC 4.2.1.84). Catalysed by nitrile hydratase subunit alpha: nthA (G3A50_07810); nitrile hydratase subunit beta: G3A50_07800, G3A50_07805.
* 3-Hydroxykynurenamine => 4,8-Dihydroxyquinoline. 3-Hydroxykynurenamine + Oxygen <=> 4,8-Dihydroxyquinoline + Ammonia + Hydrogen peroxide (R04907, EC 1.4.3.4). Catalysed by monoamine oxidase: G3A50_06590, G3A50_14135.
* 2-Oxoadipate => Glutaryl-CoA. 2-Oxoadipate + CoA + NAD+ <=> Glutaryl-CoA + CO2 + NADH + H+ (R01933, EC 1.2.1.-). Catalysed by dihydrolipoyl dehydrogenase: G3A50_15000, lpdA (G3A50_19865); 2-oxoglutarate dehydrogenase E2 component (dihydrolipoamide succinyltransferase): odhB (G3A50_15010).
* Glutaryl-CoA => Crotonoyl-CoA. Glutaryl-CoA + Electron-transferring flavoprotein <=> Crotonoyl-CoA + Reduced electron-transferring flavoprotein + CO2 (R02488, EC 1.3.8.6). Catalysed by glutaryl-CoA dehydrogenase: G3A50_16625.
* Crotonoyl-CoA => (S)-3-Hydroxybutanoyl-CoA. (S)-3-Hydroxybutanoyl-CoA <=> Crotonoyl-CoA + H2O (R03026, EC 4.2.1.17). Catalysed by enoyl-CoA hydratase: G3A50_15810.
* Acetoacetyl-CoA => Acetyl-CoA. 2 Acetyl-CoA <=> CoA + Acetoacetyl-CoA (R00238, EC 2.3.1.9). Catalysed by acetyl-CoA C-acetyltransferase: G3A50_05460.
* 5-Hydroxykynurenamine => 4,6-Dihydroxyquinoline. 5-Hydroxykynurenamine + H2O + Oxygen <=> 4,6-Dihydroxyquinoline + Ammonia + Hydrogen peroxide + H2O (R04908, EC 1.4.3.4). Catalysed by monoamine oxidase: G3A50_06590, G3A50_14135.
* Serotonin => 5-Hydroxyindoleacetaldehyde. Serotonin + H2O + Oxygen <=> 5-Hydroxyindoleacetaldehyde + Ammonia + Hydrogen peroxide (R02908, EC 1.4.3.4). Catalysed by monoamine oxidase: G3A50_06590, G3A50_14135.
* 5-Hydroxyindoleacetaldehyde => 5-Hydroxyindoleacetate. 5-Hydroxyindoleacetaldehyde + NAD+ + H2O <=> 5-Hydroxyindoleacetate + H+ + NADH (R04903, EC 1.2.1.3). Catalysed by aldehyde dehydrogenase (NAD+): G3A50_13020, G3A50_21190.
* Tryptamine => Indole-3-acetaldehyde. Tryptamine + H2O + Oxygen <=> Indole-3-acetaldehyde + Ammonia + Hydrogen peroxide (R02173, EC 1.4.3.4). Catalysed by monoamine oxidase: G3A50_06590, G3A50_14135.
